Secondary metabolism > phenolics > flavonoid biosynthesis > flavanones
Selaginella moellendorffii, MapMan bin assignment (PLAZA 5.0)

Identifier: 9.2.2.3
Parent bin: Secondary metabolism > phenolics > flavonoid biosynthesis
Child terms with annotated genes: Secondary metabolism > phenolics > flavonoid biosynthesis > flavanones > chalcone isomerase (2)

Secondary metabolism > phenolics > flavonoid biosynthesis > flavanones > chalcone isomerase (2):
SMO172G0159, SMO358G0139
